Purine nucleoside salvage in Aureibaculum marinum

Class: Purine metabolism. Proteins placed by automatic annotation (unreviewed entries).

Other members. Genes: EGM88_13470 (A0A3N4NEM2)
